# Glycosaminoglycan degradation - Coturnix japonica (Japanese quail)
KEGG pathway cjo00531
Organism: Coturnix japonica (Japanese quail) (Eukaryotes > Animals > Birds > Galliformes)
Projected from a reference pathway through KEGG orthologs, so not all of it need apply to this organism.
Class: Metabolism > Glycan biosynthesis and metabolism

Heparan sulfate degradation (module M00078, complete in this genome):
1) Heparan sulfate <=> (GlcA)2 (GlcN)1 (GlcNAc)1 (LIdoA)1 (S)4. Heparan sulfate + H2O <=> Heparan sulfate + G13034 (R07811, EC 3.2.1.166, 3.2.1.-). Catalysed by heparanase: HPSE (107313425); heparanase 2: HPSE2 (107316031).
2) (GlcA)2 (GlcN)1 (GlcNAc)1 (LIdoA)1 (S)4 => (GlcA)2 (GlcN)1 (GlcNAc)1 (LIdoA)1 (S)3. G13034 + H2O <=> G13035 + Sulfate (R07812, EC 3.1.6.13). Catalysed by iduronate 2-sulfatase: IDS (107312964).
3) (GlcA)2 (GlcN)1 (GlcNAc)1 (LIdoA)1 (S)3 => (GlcA)2 (GlcN)1 (GlcNAc)1 (S)3. G13035 + H2O <=> G13036 + L-Iduronic acid (R07813, EC 3.2.1.76). Catalysed by L-iduronidase: IDUA (107306418).
4) (GlcA)2 (GlcN)1 (GlcNAc)1 (S)3 => (GlcA)2 (GlcN)1 (GlcNAc)1 (S)2. G13036 + H2O <=> G13037 + Sulfate (R07814, EC 3.10.1.1). Catalysed by N-sulfoglucosamine sulfohydrolase: SGSH (107322087).
5) (GlcA)2 (GlcN)1 (GlcNAc)1 (S)2 => (GlcA)2 (GlcNAc)2 (S)2. Acetyl-CoA + G13037 <=> CoA + G13038 (R07815, EC 2.3.1.78). Catalysed by heparan-alpha-glucosaminide N-acetyltransferase: HGSNAT (107313211).
6) (GlcA)2 (GlcNAc)2 (S)2 => (GlcA)2 (GlcNAc)1 (S)2. G13038 + H2O <=> G13039 + N-Acetyl-D-glucosamine (R07816, EC 3.2.1.50). Catalysed by alpha-N-acetylglucosaminidase: 107325314, NAGLU (107325149).
7) (GlcA)2 (GlcNAc)1 (S)2 => (GlcA)2 (GlcNAc)1 (S)1. Reaction R07817. No gene is listed for this step.
8) (GlcA)2 (GlcNAc)1 (S)1 => (GlcA)1 (GlcNAc)1 (S)1. G13040 + H2O <=> G09660 + D-Glucuronate (R07818, EC 3.2.1.31). Catalysed by beta-glucuronidase: GUSB (107322442).
9) (GlcA)1 (GlcNAc)1 (S)1 => (GlcA)1 (GlcNAc)1. G09660 + H2O <=> G02632 + Sulfate (R07819, EC 3.1.6.14). Catalysed by N-acetylglucosamine-6-sulfatase: GNS (107310152).

Keratan sulfate degradation (module M00079, complete in this genome):
1) Keratan sulfate => (Gal)2 (GlcNAc)2 (S)3. Reaction R07805. No gene is listed for this step.
2) (Gal)2 (GlcNAc)2 (S)3 => (Gal)2 (GlcNAc)2 (S)2. G01945 + H2O <=> G01977 + Sulfate (R07806, EC 3.1.6.4). Catalysed by N-acetylgalactosamine-6-sulfatase: GALNS (107319490).
3) (Gal)2 (GlcNAc)2 (S)2 => (Gal)1 (GlcNAc)2 (S)2. G01977 + H2O <=> G13073 + D-Galactose (R07807, EC 3.2.1.23). Catalysed by beta-galactosidase: GLB1 (107309381).
4) (Gal)1 (GlcNAc)2 (S)2 => (Gal)1 (GlcNAc)2 (S)1. G13073 + H2O <=> G13074 + Sulfate (R07808, EC 3.1.6.14). Catalysed by N-acetylglucosamine-6-sulfatase: GNS.
5) (Gal)1 (GlcNAc)2 (S)1 => (Gal)1 (GlcNAc)1 (S)1. G13074 + H2O <=> G01391 + N-Acetyl-D-glucosamine (R07809, EC 3.2.1.52). Catalysed by hexosaminidase: HEXA (107318501), HEXB (107306063).
* Alternative to steps 4-5: (Gal)1 (GlcNAc)2 (S)2 => (Gal)1 (GlcNAc)1 (S)1. G13073 + H2O <=> G01391 + N-Acetyl-D-glucosamine 6-sulfate (R07810, EC 3.2.1.52). Catalysed by hexosaminidase: HEXA, HEXB.

Dermatan sulfate degradation (module M00076, complete in this genome):
1) Dermatan sulfate => (GalNAc)2 (GlcA)1 (LIdoA)1 (S)3. Reaction R07820. No gene is listed for this step.
2) (GalNAc)2 (GlcA)1 (LIdoA)1 (S)3 => (GalNAc)2 (GlcA)1 (LIdoA)1 (S)2. G13041 + H2O <=> G13042 + Sulfate (R07821, EC 3.1.6.13). Catalysed by iduronate 2-sulfatase: IDS.
3) (GalNAc)2 (GlcA)1 (LIdoA)1 (S)2 => (GalNAc)2 (GlcA)1 (S)2. G13042 + H2O <=> G12336 + L-Iduronic acid (R07822, EC 3.2.1.76). Catalysed by L-iduronidase: IDUA.
4) (GalNAc)2 (GlcA)1 (S)2 => (GalNAc)2 (GlcA)1 (S)1. G12336 + H2O <=> G13043 + Sulfate (R07823, EC 3.1.6.12). Catalysed by arylsulfatase B: ARSB (107305934).
5) (GalNAc)2 (GlcA)1 (S)1 => DWA-2. G13043 + H2O <=> DWA-2 + N-Acetylgalactosamine (R07824, EC 3.2.1.35). Catalysed by hyaluronoglucosaminidase: SPAM1 (107308697), 107308927, HYAL2 (107319561), HYAL1 (107319564), HYAL3 (107319647).

Further reactions:
* (GalNAc)2 (GlcA)1 (S)2 => DWA-2. G12336 + H2O <=> DWA-2 + N-Acetylgalactosamine 4-sulfate (R07825, EC 3.2.1.35). Catalysed by hyaluronoglucosaminidase: SPAM1, 107308927, HYAL2, HYAL1, HYAL3.
* Hyaluronic acid => (GlcA)2 (GlcNAc)2. Hyaluronic acid + H2O <=> Hyaluronic acid + G00526 (R10905, EC 3.2.1.35). Catalysed by hyaluronoglucosaminidase: SPAM1, 107308927, HYAL2, HYAL1, HYAL3.
* (GlcA)2 (GlcNAc)2 => (GlcA)1 (GlcNAc)2. G00526 + H2O <=> G00711 + D-Glucuronate (R10830, EC 3.2.1.31). Catalysed by beta-glucuronidase: GUSB.

Modules complete in this genome:
* Dermatan sulfate degradation (M00076)
* Chondroitin sulfate degradation (M00077)
* Heparan sulfate degradation (M00078)
* Keratan sulfate degradation (M00079)
